Pathway: Bacterial chemotaxis - Paenibacillus lycopersici
KEGG pathway plyc02030
Organism: Paenibacillus lycopersici (Prokaryotes > Bacteria > Bacilli > Paenibacillus)
The steps and any description are KEGG's general ones. This genome's genes are matched to them by orthology.
Class: Cellular Processes > Cell motility

[Interactions and regulation (reference wiring, genes placed by orthology)]
- GXP70_12685 [cheA]/GXP70_14560 [cheA]/GXP70_20215 [cheA] activates GXP70_12635 [cheY] and GXP70_12680 [cheB] by phosphorylation.
- GXP70_12680 [cheB] activates and inhibits GXP70_00325 [mcp] group (GXP70_00325 [mcp], GXP70_01735 [mcp], GXP70_19865 [mcp], GXP70_20225 [mcp], GXP70_21130 [mcp], GXP70_21520 [mcp], GXP70_29200 [mcp]) by demethylation.
- GXP70_00325 [mcp] group activates the complex of GXP70_12690 [cheW]/GXP70_20220 [cheW] + GXP70_12685 [cheA]/GXP70_14560 [cheA]/GXP70_20215 [cheA].
- GXP70_12635 [cheY] acts indirectly on the complex of fliY + fliM + fliG.
- GXP70_12635 [cheY] dissociates from GXP70_12695 [cheC].
- GXP70_12695 [cheC] binds GXP70_12700 [cheD].
- GXP70_12700 [cheD] activates GXP70_00325 [mcp] group.
- The complex of fliY + fliM + fliG acts indirectly on the complex of motA + motB.
- GXP70_11735 [cheR]/GXP70_14565 [cheR]/GXP70_15630 [cheR] activates and inhibits GXP70_00325 [mcp] group by methylation.
- GXP70_23440 [cheX] inhibits GXP70_12635 [cheY] by dephosphorylation.
- fliY inhibits GXP70_12635 [cheY] by dephosphorylation.

[Genes]
- GXP70_00325: methyl-accepting chemotaxis protein [K03406]
- GXP70_01735: chemotaxis protein [K03406]
- GXP70_19865: methyl-accepting chemotaxis protein [K03406]
- GXP70_20225: methyl-accepting chemotaxis protein [K03406]
- GXP70_21130: methyl-accepting chemotaxis protein [K03406]
- GXP70_21520: CBS domain-containing protein [K03406]
- GXP70_29200: methyl-accepting chemotaxis protein [K03406]
- GXP70_12685: chemotaxis protein CheA [K03407; EC 2.7.13.3]
- GXP70_14560: response regulator [K03407; EC 2.7.13.3]
- GXP70_20215: chemotaxis protein CheA [K03407; EC 2.7.13.3]
- GXP70_12690: chemotaxis protein CheW [K03408]
- GXP70_20220: chemotaxis protein CheW [K03408]
- GXP70_12635: response regulator [K03413]
- GXP70_12695: chemotaxis protein CheC [K03410]
- GXP70_23440: chemotaxis protein CheX [K03409]
- GXP70_12680: chemotaxis response regulator protein-glutamate methylesterase [K03412; EC 3.1.1.61, 3.5.1.44]
- GXP70_12700: chemotaxis protein CheD [K03411; EC 3.5.1.44]
- GXP70_11735: protein-glutamate O-methyltransferase CheR [K00575; EC 2.1.1.80]
- GXP70_14565: protein-glutamate O-methyltransferase CheR [K00575; EC 2.1.1.80]
- GXP70_15630: protein-glutamate O-methyltransferase CheR [K00575; EC 2.1.1.80]
- fliG (GXP70_12570): flagellar motor switch protein FliG [K02410]
- fliM (GXP70_12625): flagellar motor switch protein FliM [K02416]
- fliY (GXP70_12630): flagellar motor switch phosphatase FliY [K02417]
- motA (GXP70_01320): flagellar motor stator protein MotA [K02556]
- motB (GXP70_01315): flagellar motor protein MotB [K02557]
